Organism: Gossypium hirsutum
Source: MapMan bin assignment (PLAZA 5.0)

Kinase (2):
Gohir.A05G380500, Gohir.D04G035100

MapMan bin: Carbohydrate metabolism > nucleotide sugar biosynthesis > UDP-N-acetylglucosamine biosynthesis > salvage biosynthesis
Identifier: 3.13.9.2
Parent bin: Carbohydrate metabolism > nucleotide sugar biosynthesis > UDP-N-acetylglucosamine biosynthesis
Child terms with annotated genes: Carbohydrate metabolism > nucleotide sugar biosynthesis > UDP-N-acetylglucosamine biosynthesis > salvage biosynthesis > N-acetylglucosamine kinase (2)
